# Fatty Acid Oxidation (Steareate) (SMP0376330)

Organism: Bacteroides sp. D20
Category: Metabolite Pathway / Metabolic
Propagated by homology from SMP0001040

## Description
Fatty acid oxidation is also known as beta-oxidation. Fatty acids are an important energy source because they are anhydrous and can be reduced. Fatty acids are good sources of energy as they yield more energy than carbohydrates. The fatty acid oxidation pathway degrades fatty acids into acetyl-CoA under anaerobic and aerobic conditions. Enzymes of this pathway can process short and long chain fatty acids. The first step in the pathway is the conversion of acyl-CoA to enoyl-CoA. The pathway continues in a cycle, each turn removing two carbon atoms from the input acyl-CoA to produce acetyl-CoA. Each turn also produces NADH.

## Reactions among these elements
1. Stearoyl-CoA + Hydrogen Ion + an oxidized electron-transfer flavoprotein  => Reduced electron-transfer flavoprotein + (2E)-Octadecenoyl-CoA

## Proteins
Aspartate--tRNA ligase

## Genes in the diagram
sppA, HMPREF0969_01851, ilvB, nudC, aspS

## Compounds and other labels in the diagram
(2E)-Octadecenoyl-CoA; 3-hydroxyoctadecanoyl-CoA; 3-Oxooctadecanoyl-CoA; Acetyl-CoA; Adenosine monophosphate; Adenosine triphosphate; an oxidized electron-transfer flavoprotein ; Coenzyme A; Fatty acid; Hydrogen Ion; NAD; NADH; Peptide; Reduced electron-transfer flavoprotein; Stearic acid; Stearoyl-CoA; Water